Oxidative Phosphorylation in Novosphingobium acidiphilum DSM 19966
Subsystem of EMBL GEMs Novosphingobium acidiphilum DSM 19966, a genome-scale metabolic model of Novosphingobium acidiphilum DSM 19966. It holds 14 reactions and 21 genes.
The model file names no subsystems; reactions are grouped by the subsystem or pathway that their identifiers have in BiGG, VMH, KEGG or MetaCyc, so a group may be only a fragment of its pathway.

- 2 H+ [cytosol] + 0.5 O2 [cytosol] + Ubiquinol-8 [cytosol] => H2O [cytosol] + Ubiquinone-8 [cytosol] + 2 H+ [extracellular space]. Cytochrome oxidase bd (ubiquinol-8: 2 protons), encoded by WP_028640173.1 and WP_028640174.1.
- 2 H+ [cytosol] + 0.5 O2 [cytosol] + Ubiquinol-8 [cytosol] => H2O [cytosol] + Ubiquinone-8 [cytosol] + 2 H+ [periplasm]. Cytochrome oxidase bd (ubiquinol-8: 2 protons) (periplasm), encoded by (WP_028640173.1 and WP_028640174.1) or (WP_028641922.1 and WP_036521721.1).
- Glycerol 3-phosphate + Ubiquinone-8 => Dihydroxyacetone phosphate + Ubiquinol-8 in the cytosol. Glycerol-3-phosphate dehydrogenase (ubiquinone-8), encoded by WP_051280054.1.
- L-Lactate + Ubiquinone-8 => Pyruvate + Ubiquinol-8 in the cytosol. L-Lactate dehydrogenase (ubiquinone) (EC 1.1.2.3), encoded by WP_028641182.1.
- H+ + Nicotinamide adenine dinucleotide phosphate - reduced + Ubiquinone-8 => Nicotinamide adenine dinucleotide phosphate + Ubiquinol-8 in the cytosol. NADPH Quinone Reductase (Ubiquinone-8), encoded by WP_028640746.1.
- Nicotinamide adenine dinucleotide + Nicotinamide adenine dinucleotide phosphate - reduced => Nicotinamide adenine dinucleotide - reduced + Nicotinamide adenine dinucleotide phosphate in the cytosol. NAD transhydrogenase (EC 1.6.1.3), encoded by WP_028641075.1 or (WP_028641721.1 and WP_028641723.1) or (WP_028641723.1 and WP_028642189.1) or (WP_028642187.1 and WP_028642188.1 and WP_028642189.1).
- H+ + Nicotinamide adenine dinucleotide phosphate - reduced + Ubiquinone => Nicotinamide adenine dinucleotide phosphate + Ubiquinol in the cytosol. QRr, encoded by WP_036520863.1.
- Nicotinamide adenine dinucleotide - reduced [cytosol] + Nicotinamide adenine dinucleotide phosphate [cytosol] + 2 H+ [extracellular space] => 2 H+ [cytosol] + Nicotinamide adenine dinucleotide [cytosol] + Nicotinamide adenine dinucleotide phosphate - reduced [cytosol]. NAD(P) transhydrogenase (EC 1.6.1.1), encoded by WP_028641721.1 and WP_028641723.1.
- Nicotinamide adenine dinucleotide - reduced [cytosol] + Nicotinamide adenine dinucleotide phosphate [cytosol] + 2 H+ [periplasm] => 2 H+ [cytosol] + Nicotinamide adenine dinucleotide [cytosol] + Nicotinamide adenine dinucleotide phosphate - reduced [cytosol]. NAD(P) transhydrogenase (periplasm) (EC 1.6.1.1), encoded by WP_028641721.1 and WP_028641723.1.
- H+ + Nicotinamide adenine dinucleotide phosphate - reduced + Oxidized thioredoxin => Nicotinamide adenine dinucleotide phosphate + Reduced thioredoxin in the cytosol. Thioredoxin reductase (NADPH) (EC 1.8.1.9), encoded by WP_028639438.1 or WP_028640160.1 or WP_051280512.1 or WP_084600930.1 or WP_084600936.1 or (WP_028639438.1 and WP_028640270.1).
- 2 H+ [cytosol] + Menaquinol 8 [cytosol] + 0.5 O2 [cytosol] => H2O [cytosol] + Menaquinone 8 [cytosol] + 2 H+ [periplasm]. Cytochrome oxidase bd (menaquinol-8: 2 protons) (periplasm), encoded by WP_028640173.1 and WP_028640174.1.
- L-Lactate + Menaquinone 8 => Menaquinol 8 + Pyruvate in the cytosol. L-Lactate dehydrogenase (menaquinone) (EC 1.1.2.3), encoded by WP_028641182.1.
- H+ + Menaquinone 8 + Nicotinamide adenine dinucleotide - reduced => Menaquinol 8 + Nicotinamide adenine dinucleotide in the cytosol. NADH dehydrogenase (menaquinone-8 & 0 protons), encoded by WP_028640009.1.
- H+ + Menaquinone 8 + Nicotinamide adenine dinucleotide phosphate - reduced => Menaquinol 8 + Nicotinamide adenine dinucleotide phosphate in the cytosol. NADPH Quinone Reductase (Menaquinone-8), encoded by WP_028640009.1.

Genes: WP_028640173.1, WP_028640174.1, WP_028641922.1, WP_036521721.1, WP_051280054.1, WP_028641182.1, WP_028640009.1, WP_028640746.1, WP_028641075.1, WP_028641721.1, WP_028641723.1, WP_028642189.1, WP_028642187.1, WP_028642188.1, WP_036520863.1, WP_028639438.1, WP_028640160.1, WP_051280512.1, WP_084600930.1, WP_084600936.1, WP_028640270.1